One subsystem of EMBL GEMs Endozoicomonas numazuensis DSM 25634, a genome-scale metabolic model of Endozoicomonas numazuensis DSM 25634: 4 reactions and 1 gene.
The model file names no subsystems; reactions are grouped by the subsystem or pathway that their identifiers have in BiGG, VMH, KEGG or MetaCyc, so a group may be only a fragment of its pathway.

- H2O + Lactose-6-phosphate => D-Glucose + D-Galactose 6-phosphate in the cytosol. 6-phospho-beta-galactosidase, encoded by WP_034835928.1.
- D-Galactose 6-phosphate <=> D-Tagatose 6-phosphate in the cytosol. Galactose-6-phosphate isomerase, no gene assigned.
- H2O + Tryptophanyl-beta-D-glucuronide => D-Glucuronate + H+ + L-Tryptophan in the cytosol. Beta-glucuronidase (tryptophanyl), no gene assigned.
- L-Tryptophan + UDP-D-glucuronate <=> UDP + Tryptophanyl-beta-D-glucuronide in the cytosol. Glucuronosyltransferase (tryptophanyl), no gene assigned.

Subsystem: Galactose metabolism